Glycerophospholipid metabolism in Schizosaccharomyces pombe (part 5 of 5)
Subsystem of ecModel (Yeast-Species-GEMs, ec_Schizosaccharomyces_pombe_GEM), a genome-scale metabolic model of Schizosaccharomyces pombe. It holds 561 reactions and 37 genes.

454. TAG lipase (1-16:1, 2-18:1, 3-16:0), lipid particle (arm)
   triglyceride (1-16:1, 2-18:1, 3-16:0) + H2O → pmet_r_3284  (lipid particle)
   Genes: LDH1 [YDJ8_SCHPO] or TGL4 [YEX5_SCHPO] or TGL3 [TLG3_SCHPO] or TGL5 [YOR081C]

455. TAG lipase (1-16:1, 2-18:1, 3-16:0), lipid particle (No1)
   2.3721e-07 prot_P87056 [cytoplasm] + pmet_r_3284 [lipid particle] → H+ [lipid particle] + palmitate [lipid particle] + diglyceride (1-16:1, 2-18:1) [lipid particle]
   Genes: LDH1 [YDJ8_SCHPO]

456. TAG lipase (1-16:1, 2-18:1, 3-16:0), lipid particle (No2)
   2.05e-05 prot_Q9Y827 [cytoplasm] + pmet_r_3284 [lipid particle] → H+ [lipid particle] + palmitate [lipid particle] + diglyceride (1-16:1, 2-18:1) [lipid particle]
   Genes: TGL4 [YEX5_SCHPO]

457. TAG lipase (1-16:1, 2-18:1, 3-16:0), lipid particle (No3)
   5.623e-07 prot_Q9Y7P3 [cytoplasm] + pmet_r_3284 [lipid particle] → H+ [lipid particle] + palmitate [lipid particle] + diglyceride (1-16:1, 2-18:1) [lipid particle]
   Genes: TGL3 [TLG3_SCHPO]

458. TAG lipase (1-16:1, 2-18:1, 3-16:0), lipid particle (No4)
   5.623e-07 prot_Q12043 [cytoplasm] + pmet_r_3284 [lipid particle] → H+ [lipid particle] + palmitate [lipid particle] + diglyceride (1-16:1, 2-18:1) [lipid particle]
   Genes: TGL5 [YOR081C]

459. TAG lipase (1-16:1, 2-18:1, 3-16:1), lipid particle (arm)
   triglyceride (1-16:1, 2-18:1, 3-16:1) + H2O → pmet_r_3285  (lipid particle)
   Genes: LDH1 [YDJ8_SCHPO] or TGL4 [YEX5_SCHPO] or TGL3 [TLG3_SCHPO] or TGL5 [YOR081C]

460. TAG lipase (1-16:1, 2-18:1, 3-16:1), lipid particle (No1)
   2.3721e-07 prot_P87056 [cytoplasm] + pmet_r_3285 [lipid particle] → H+ [lipid particle] + palmitoleate [lipid particle] + diglyceride (1-16:1, 2-18:1) [lipid particle]
   Genes: LDH1 [YDJ8_SCHPO]

461. TAG lipase (1-16:1, 2-18:1, 3-16:1), lipid particle (No2)
   2.05e-05 prot_Q9Y827 [cytoplasm] + pmet_r_3285 [lipid particle] → H+ [lipid particle] + palmitoleate [lipid particle] + diglyceride (1-16:1, 2-18:1) [lipid particle]
   Genes: TGL4 [YEX5_SCHPO]

462. TAG lipase (1-16:1, 2-18:1, 3-16:1), lipid particle (No3)
   5.623e-07 prot_Q9Y7P3 [cytoplasm] + pmet_r_3285 [lipid particle] → H+ [lipid particle] + palmitoleate [lipid particle] + diglyceride (1-16:1, 2-18:1) [lipid particle]
   Genes: TGL3 [TLG3_SCHPO]

463. TAG lipase (1-16:1, 2-18:1, 3-16:1), lipid particle (No4)
   5.623e-07 prot_Q12043 [cytoplasm] + pmet_r_3285 [lipid particle] → H+ [lipid particle] + palmitoleate [lipid particle] + diglyceride (1-16:1, 2-18:1) [lipid particle]
   Genes: TGL5 [YOR081C]

464. TAG lipase (1-16:1, 2-18:1, 3-18:0), lipid particle (arm)
   triglyceride (1-16:1, 2-18:1, 3-18:0) + H2O → pmet_r_3286  (lipid particle)
   Genes: LDH1 [YDJ8_SCHPO] or TGL4 [YEX5_SCHPO] or TGL3 [TLG3_SCHPO] or TGL5 [YOR081C]

465. TAG lipase (1-16:1, 2-18:1, 3-18:0), lipid particle (No1)
   2.3721e-07 prot_P87056 [cytoplasm] + pmet_r_3286 [lipid particle] → H+ [lipid particle] + stearate [lipid particle] + diglyceride (1-16:1, 2-18:1) [lipid particle]
   Genes: LDH1 [YDJ8_SCHPO]

466. TAG lipase (1-16:1, 2-18:1, 3-18:0), lipid particle (No2)
   2.05e-05 prot_Q9Y827 [cytoplasm] + pmet_r_3286 [lipid particle] → H+ [lipid particle] + stearate [lipid particle] + diglyceride (1-16:1, 2-18:1) [lipid particle]
   Genes: TGL4 [YEX5_SCHPO]

467. TAG lipase (1-16:1, 2-18:1, 3-18:0), lipid particle (No3)
   5.623e-07 prot_Q9Y7P3 [cytoplasm] + pmet_r_3286 [lipid particle] → H+ [lipid particle] + stearate [lipid particle] + diglyceride (1-16:1, 2-18:1) [lipid particle]
   Genes: TGL3 [TLG3_SCHPO]

468. TAG lipase (1-16:1, 2-18:1, 3-18:0), lipid particle (No4)
   5.623e-07 prot_Q12043 [cytoplasm] + pmet_r_3286 [lipid particle] → H+ [lipid particle] + stearate [lipid particle] + diglyceride (1-16:1, 2-18:1) [lipid particle]
   Genes: TGL5 [YOR081C]

469. TAG lipase (1-16:1, 2-18:1, 3-18:1), lipid particle (arm)
   triglyceride (1-16:1, 2-18:1, 3-18:1) + H2O → pmet_r_3287  (lipid particle)
   Genes: LDH1 [YDJ8_SCHPO] or TGL4 [YEX5_SCHPO] or TGL3 [TLG3_SCHPO] or TGL5 [YOR081C]

470. TAG lipase (1-16:1, 2-18:1, 3-18:1), lipid particle (No1)
   2.3721e-07 prot_P87056 [cytoplasm] + pmet_r_3287 [lipid particle] → H+ [lipid particle] + oleate [lipid particle] + diglyceride (1-16:1, 2-18:1) [lipid particle]
   Genes: LDH1 [YDJ8_SCHPO]

471. TAG lipase (1-16:1, 2-18:1, 3-18:1), lipid particle (No2)
   2.05e-05 prot_Q9Y827 [cytoplasm] + pmet_r_3287 [lipid particle] → H+ [lipid particle] + oleate [lipid particle] + diglyceride (1-16:1, 2-18:1) [lipid particle]
   Genes: TGL4 [YEX5_SCHPO]

472. TAG lipase (1-16:1, 2-18:1, 3-18:1), lipid particle (No3)
   5.623e-07 prot_Q9Y7P3 [cytoplasm] + pmet_r_3287 [lipid particle] → H+ [lipid particle] + oleate [lipid particle] + diglyceride (1-16:1, 2-18:1) [lipid particle]
   Genes: TGL3 [TLG3_SCHPO]

473. TAG lipase (1-16:1, 2-18:1, 3-18:1), lipid particle (No4)
   5.623e-07 prot_Q12043 [cytoplasm] + pmet_r_3287 [lipid particle] → H+ [lipid particle] + oleate [lipid particle] + diglyceride (1-16:1, 2-18:1) [lipid particle]
   Genes: TGL5 [YOR081C]

474. TAG lipase (1-18:0, 2-18:1, 3-16:0), lipid particle (arm)
   triglyceride (1-18:0, 2-18:1, 3-16:0) + H2O → pmet_r_3288  (lipid particle)
   Genes: LDH1 [YDJ8_SCHPO] or TGL4 [YEX5_SCHPO] or TGL3 [TLG3_SCHPO] or TGL5 [YOR081C]

475. TAG lipase (1-18:0, 2-18:1, 3-16:0), lipid particle (No1)
   2.3721e-07 prot_P87056 [cytoplasm] + pmet_r_3288 [lipid particle] → H+ [lipid particle] + palmitate [lipid particle] + diglyceride (1-18:0, 2-18:1) [lipid particle]
   Genes: LDH1 [YDJ8_SCHPO]

476. TAG lipase (1-18:0, 2-18:1, 3-16:0), lipid particle (No2)
   2.05e-05 prot_Q9Y827 [cytoplasm] + pmet_r_3288 [lipid particle] → H+ [lipid particle] + palmitate [lipid particle] + diglyceride (1-18:0, 2-18:1) [lipid particle]
   Genes: TGL4 [YEX5_SCHPO]

477. TAG lipase (1-18:0, 2-18:1, 3-16:0), lipid particle (No3)
   5.623e-07 prot_Q9Y7P3 [cytoplasm] + pmet_r_3288 [lipid particle] → H+ [lipid particle] + palmitate [lipid particle] + diglyceride (1-18:0, 2-18:1) [lipid particle]
   Genes: TGL3 [TLG3_SCHPO]

478. TAG lipase (1-18:0, 2-18:1, 3-16:0), lipid particle (No4)
   5.623e-07 prot_Q12043 [cytoplasm] + pmet_r_3288 [lipid particle] → H+ [lipid particle] + palmitate [lipid particle] + diglyceride (1-18:0, 2-18:1) [lipid particle]
   Genes: TGL5 [YOR081C]

479. TAG lipase (1-18:0, 2-18:1, 3-16:1), lipid particle (arm)
   triglyceride (1-18:0, 2-18:1, 3-16:1) + H2O → pmet_r_3289  (lipid particle)
   Genes: LDH1 [YDJ8_SCHPO] or TGL4 [YEX5_SCHPO] or TGL3 [TLG3_SCHPO] or TGL5 [YOR081C]

480. TAG lipase (1-18:0, 2-18:1, 3-16:1), lipid particle (No1)
   2.3721e-07 prot_P87056 [cytoplasm] + pmet_r_3289 [lipid particle] → H+ [lipid particle] + palmitoleate [lipid particle] + diglyceride (1-18:0, 2-18:1) [lipid particle]
   Genes: LDH1 [YDJ8_SCHPO]

481. TAG lipase (1-18:0, 2-18:1, 3-16:1), lipid particle (No2)
   2.05e-05 prot_Q9Y827 [cytoplasm] + pmet_r_3289 [lipid particle] → H+ [lipid particle] + palmitoleate [lipid particle] + diglyceride (1-18:0, 2-18:1) [lipid particle]
   Genes: TGL4 [YEX5_SCHPO]

482. TAG lipase (1-18:0, 2-18:1, 3-16:1), lipid particle (No3)
   5.623e-07 prot_Q9Y7P3 [cytoplasm] + pmet_r_3289 [lipid particle] → H+ [lipid particle] + palmitoleate [lipid particle] + diglyceride (1-18:0, 2-18:1) [lipid particle]
   Genes: TGL3 [TLG3_SCHPO]

483. TAG lipase (1-18:0, 2-18:1, 3-16:1), lipid particle (No4)
   5.623e-07 prot_Q12043 [cytoplasm] + pmet_r_3289 [lipid particle] → H+ [lipid particle] + palmitoleate [lipid particle] + diglyceride (1-18:0, 2-18:1) [lipid particle]
   Genes: TGL5 [YOR081C]

484. TAG lipase (1-18:0, 2-18:1, 3-18:0), lipid particle (arm)
   triglyceride (1-18:0, 2-18:1, 3-18:0) + H2O → pmet_r_3290  (lipid particle)
   Genes: LDH1 [YDJ8_SCHPO] or TGL4 [YEX5_SCHPO] or TGL3 [TLG3_SCHPO] or TGL5 [YOR081C]

485. TAG lipase (1-18:0, 2-18:1, 3-18:0), lipid particle (No1)
   2.3721e-07 prot_P87056 [cytoplasm] + pmet_r_3290 [lipid particle] → H+ [lipid particle] + stearate [lipid particle] + diglyceride (1-18:0, 2-18:1) [lipid particle]
   Genes: LDH1 [YDJ8_SCHPO]

486. TAG lipase (1-18:0, 2-18:1, 3-18:0), lipid particle (No2)
   2.05e-05 prot_Q9Y827 [cytoplasm] + pmet_r_3290 [lipid particle] → H+ [lipid particle] + stearate [lipid particle] + diglyceride (1-18:0, 2-18:1) [lipid particle]
   Genes: TGL4 [YEX5_SCHPO]

487. TAG lipase (1-18:0, 2-18:1, 3-18:0), lipid particle (No3)
   5.623e-07 prot_Q9Y7P3 [cytoplasm] + pmet_r_3290 [lipid particle] → H+ [lipid particle] + stearate [lipid particle] + diglyceride (1-18:0, 2-18:1) [lipid particle]
   Genes: TGL3 [TLG3_SCHPO]

488. TAG lipase (1-18:0, 2-18:1, 3-18:0), lipid particle (No4)
   5.623e-07 prot_Q12043 [cytoplasm] + pmet_r_3290 [lipid particle] → H+ [lipid particle] + stearate [lipid particle] + diglyceride (1-18:0, 2-18:1) [lipid particle]
   Genes: TGL5 [YOR081C]

489. TAG lipase (1-18:0, 2-18:1, 3-18:1), lipid particle (arm)
   triglyceride (1-18:0, 2-18:1, 3-18:1) + H2O → pmet_r_3291  (lipid particle)
   Genes: LDH1 [YDJ8_SCHPO] or TGL4 [YEX5_SCHPO] or TGL3 [TLG3_SCHPO] or TGL5 [YOR081C]

490. TAG lipase (1-18:0, 2-18:1, 3-18:1), lipid particle (No1)
   2.3721e-07 prot_P87056 [cytoplasm] + pmet_r_3291 [lipid particle] → H+ [lipid particle] + oleate [lipid particle] + diglyceride (1-18:0, 2-18:1) [lipid particle]
   Genes: LDH1 [YDJ8_SCHPO]

491. TAG lipase (1-18:0, 2-18:1, 3-18:1), lipid particle (No2)
   2.05e-05 prot_Q9Y827 [cytoplasm] + pmet_r_3291 [lipid particle] → H+ [lipid particle] + oleate [lipid particle] + diglyceride (1-18:0, 2-18:1) [lipid particle]
   Genes: TGL4 [YEX5_SCHPO]

492. TAG lipase (1-18:0, 2-18:1, 3-18:1), lipid particle (No3)
   5.623e-07 prot_Q9Y7P3 [cytoplasm] + pmet_r_3291 [lipid particle] → H+ [lipid particle] + oleate [lipid particle] + diglyceride (1-18:0, 2-18:1) [lipid particle]
   Genes: TGL3 [TLG3_SCHPO]

493. TAG lipase (1-18:0, 2-18:1, 3-18:1), lipid particle (No4)
   5.623e-07 prot_Q12043 [cytoplasm] + pmet_r_3291 [lipid particle] → H+ [lipid particle] + oleate [lipid particle] + diglyceride (1-18:0, 2-18:1) [lipid particle]
   Genes: TGL5 [YOR081C]

494. TAG lipase (1-18:1, 2-18:1, 3-16:0), lipid particle (arm)
   triglyceride (1-18:1, 2-18:1, 3-16:0) + H2O → pmet_r_3292  (lipid particle)
   Genes: LDH1 [YDJ8_SCHPO] or TGL4 [YEX5_SCHPO] or TGL3 [TLG3_SCHPO] or TGL5 [YOR081C]

495. TAG lipase (1-18:1, 2-18:1, 3-16:0), lipid particle (No1)
   2.3721e-07 prot_P87056 [cytoplasm] + pmet_r_3292 [lipid particle] → H+ [lipid particle] + palmitate [lipid particle] + diglyceride (1-18:1, 2-18:1) [lipid particle]
   Genes: LDH1 [YDJ8_SCHPO]

496. TAG lipase (1-18:1, 2-18:1, 3-16:0), lipid particle (No2)
   2.05e-05 prot_Q9Y827 [cytoplasm] + pmet_r_3292 [lipid particle] → H+ [lipid particle] + palmitate [lipid particle] + diglyceride (1-18:1, 2-18:1) [lipid particle]
   Genes: TGL4 [YEX5_SCHPO]

497. TAG lipase (1-18:1, 2-18:1, 3-16:0), lipid particle (No3)
   5.623e-07 prot_Q9Y7P3 [cytoplasm] + pmet_r_3292 [lipid particle] → H+ [lipid particle] + palmitate [lipid particle] + diglyceride (1-18:1, 2-18:1) [lipid particle]
   Genes: TGL3 [TLG3_SCHPO]

498. TAG lipase (1-18:1, 2-18:1, 3-16:0), lipid particle (No4)
   5.623e-07 prot_Q12043 [cytoplasm] + pmet_r_3292 [lipid particle] → H+ [lipid particle] + palmitate [lipid particle] + diglyceride (1-18:1, 2-18:1) [lipid particle]
   Genes: TGL5 [YOR081C]

499. TAG lipase (1-18:1, 2-18:1, 3-16:1), lipid particle (arm)
   triglyceride (1-18:1, 2-18:1, 3-16:1) + H2O → pmet_r_3293  (lipid particle)
   Genes: LDH1 [YDJ8_SCHPO] or TGL4 [YEX5_SCHPO] or TGL3 [TLG3_SCHPO] or TGL5 [YOR081C]

500. TAG lipase (1-18:1, 2-18:1, 3-16:1), lipid particle (No1)
   2.3721e-07 prot_P87056 [cytoplasm] + pmet_r_3293 [lipid particle] → H+ [lipid particle] + palmitoleate [lipid particle] + diglyceride (1-18:1, 2-18:1) [lipid particle]
   Genes: LDH1 [YDJ8_SCHPO]

501. TAG lipase (1-18:1, 2-18:1, 3-16:1), lipid particle (No2)
   2.05e-05 prot_Q9Y827 [cytoplasm] + pmet_r_3293 [lipid particle] → H+ [lipid particle] + palmitoleate [lipid particle] + diglyceride (1-18:1, 2-18:1) [lipid particle]
   Genes: TGL4 [YEX5_SCHPO]

502. TAG lipase (1-18:1, 2-18:1, 3-16:1), lipid particle (No3)
   5.623e-07 prot_Q9Y7P3 [cytoplasm] + pmet_r_3293 [lipid particle] → H+ [lipid particle] + palmitoleate [lipid particle] + diglyceride (1-18:1, 2-18:1) [lipid particle]
   Genes: TGL3 [TLG3_SCHPO]

503. TAG lipase (1-18:1, 2-18:1, 3-16:1), lipid particle (No4)
   5.623e-07 prot_Q12043 [cytoplasm] + pmet_r_3293 [lipid particle] → H+ [lipid particle] + palmitoleate [lipid particle] + diglyceride (1-18:1, 2-18:1) [lipid particle]
   Genes: TGL5 [YOR081C]

504. TAG lipase (1-18:1, 2-18:1, 3-18:0), lipid particle (arm)
   triglyceride (1-18:1, 2-18:1, 3-18:0) + H2O → pmet_r_3294  (lipid particle)
   Genes: LDH1 [YDJ8_SCHPO] or TGL4 [YEX5_SCHPO] or TGL3 [TLG3_SCHPO] or TGL5 [YOR081C]

505. TAG lipase (1-18:1, 2-18:1, 3-18:0), lipid particle (No1)
   2.3721e-07 prot_P87056 [cytoplasm] + pmet_r_3294 [lipid particle] → H+ [lipid particle] + stearate [lipid particle] + diglyceride (1-18:1, 2-18:1) [lipid particle]
   Genes: LDH1 [YDJ8_SCHPO]

506. TAG lipase (1-18:1, 2-18:1, 3-18:0), lipid particle (No2)
   2.05e-05 prot_Q9Y827 [cytoplasm] + pmet_r_3294 [lipid particle] → H+ [lipid particle] + stearate [lipid particle] + diglyceride (1-18:1, 2-18:1) [lipid particle]
   Genes: TGL4 [YEX5_SCHPO]

507. TAG lipase (1-18:1, 2-18:1, 3-18:0), lipid particle (No3)
   5.623e-07 prot_Q9Y7P3 [cytoplasm] + pmet_r_3294 [lipid particle] → H+ [lipid particle] + stearate [lipid particle] + diglyceride (1-18:1, 2-18:1) [lipid particle]
   Genes: TGL3 [TLG3_SCHPO]

508. TAG lipase (1-18:1, 2-18:1, 3-18:0), lipid particle (No4)
   5.623e-07 prot_Q12043 [cytoplasm] + pmet_r_3294 [lipid particle] → H+ [lipid particle] + stearate [lipid particle] + diglyceride (1-18:1, 2-18:1) [lipid particle]
   Genes: TGL5 [YOR081C]

509. TAG lipase (1-18:1, 2-18:1, 3-18:1), lipid particle (arm)
   triglyceride (1-18:1, 2-18:1, 3-18:1) + H2O → pmet_r_3295  (lipid particle)
   Genes: LDH1 [YDJ8_SCHPO] or TGL4 [YEX5_SCHPO] or TGL3 [TLG3_SCHPO] or TGL5 [YOR081C]

510. TAG lipase (1-18:1, 2-18:1, 3-18:1), lipid particle (No1)
   2.3721e-07 prot_P87056 [cytoplasm] + pmet_r_3295 [lipid particle] → H+ [lipid particle] + oleate [lipid particle] + diglyceride (1-18:1, 2-18:1) [lipid particle]
   Genes: LDH1 [YDJ8_SCHPO]

511. TAG lipase (1-18:1, 2-18:1, 3-18:1), lipid particle (No2)
   2.05e-05 prot_Q9Y827 [cytoplasm] + pmet_r_3295 [lipid particle] → H+ [lipid particle] + oleate [lipid particle] + diglyceride (1-18:1, 2-18:1) [lipid particle]
   Genes: TGL4 [YEX5_SCHPO]

512. TAG lipase (1-18:1, 2-18:1, 3-18:1), lipid particle (No3)
   5.623e-07 prot_Q9Y7P3 [cytoplasm] + pmet_r_3295 [lipid particle] → H+ [lipid particle] + oleate [lipid particle] + diglyceride (1-18:1, 2-18:1) [lipid particle]
   Genes: TGL3 [TLG3_SCHPO]

513. TAG lipase (1-18:1, 2-18:1, 3-18:1), lipid particle (No4)
   5.623e-07 prot_Q12043 [cytoplasm] + pmet_r_3295 [lipid particle] → H+ [lipid particle] + oleate [lipid particle] + diglyceride (1-18:1, 2-18:1) [lipid particle]
   Genes: TGL5 [YOR081C]

514. PC phospholipase A2 (1-16:0, 2-16:1), lipid particle (No1)
   H2O [lipid particle] + phosphatidylcholine (1-16:0, 2-16:1) [lipid particle] + 2.05e-05 prot_Q9Y827 [cytoplasm] → H+ [lipid particle] + palmitoleate [lipid particle] + 1-acylglycerophosphocholine (16:0) [lipid particle]
   Genes: TGL4 [YEX5_SCHPO]

515. PC phospholipase A2 (1-16:1, 2-16:1), lipid particle (No1)
   H2O [lipid particle] + phosphatidylcholine (1-16:1, 2-16:1) [lipid particle] + 2.05e-05 prot_Q9Y827 [cytoplasm] → H+ [lipid particle] + palmitoleate [lipid particle] + 1-acylglycerophosphocholine (16:1) [lipid particle]
   Genes: TGL4 [YEX5_SCHPO]

516. PC phospholipase A2 (1-18:0, 2-16:1), lipid particle (No1)
   H2O [lipid particle] + phosphatidylcholine (1-18:0, 2-16:1) [lipid particle] + 2.05e-05 prot_Q9Y827 [cytoplasm] → H+ [lipid particle] + palmitoleate [lipid particle] + 1-acylglycerophosphocholine (18:0) [lipid particle]
   Genes: TGL4 [YEX5_SCHPO]

517. PC phospholipase A2 (1-18:1, 2-16:1), lipid particle (No1)
   H2O [lipid particle] + phosphatidylcholine (1-18:1, 2-16:1) [lipid particle] + 2.05e-05 prot_Q9Y827 [cytoplasm] → H+ [lipid particle] + palmitoleate [lipid particle] + 1-acylglycerophosphocholine (18:1) [lipid particle]
   Genes: TGL4 [YEX5_SCHPO]

518. PC phospholipase A2 (1-16:0, 2-18:1), lipid particle (No1)
   H2O [lipid particle] + phosphatidylcholine (1-16:0, 2-18:1) [lipid particle] + 2.05e-05 prot_Q9Y827 [cytoplasm] → H+ [lipid particle] + oleate [lipid particle] + 1-acylglycerophosphocholine (16:0) [lipid particle]
   Genes: TGL4 [YEX5_SCHPO]

519. PC phospholipase A2 (1-16:1, 2-18:1), lipid particle (No1)
   H2O [lipid particle] + phosphatidylcholine (1-16:1, 2-18:1) [lipid particle] + 2.05e-05 prot_Q9Y827 [cytoplasm] → H+ [lipid particle] + oleate [lipid particle] + 1-acylglycerophosphocholine (16:1) [lipid particle]
   Genes: TGL4 [YEX5_SCHPO]

520. PC phospholipase A2 (1-18:0, 2-18:1), lipid particle (No1)
   H2O [lipid particle] + phosphatidylcholine (1-18:0, 2-18:1) [lipid particle] + 2.05e-05 prot_Q9Y827 [cytoplasm] → H+ [lipid particle] + oleate [lipid particle] + 1-acylglycerophosphocholine (18:0) [lipid particle]
   Genes: TGL4 [YEX5_SCHPO]

521. PC phospholipase A2 (1-18:1, 2-18:1), lipid particle (No1)
   H2O [lipid particle] + phosphatidylcholine (1-18:1, 2-18:1) [lipid particle] + 2.05e-05 prot_Q9Y827 [cytoplasm] → H+ [lipid particle] + oleate [lipid particle] + 1-acylglycerophosphocholine (18:1) [lipid particle]
   Genes: TGL4 [YEX5_SCHPO]

522. PE phospholipase A2 (1-16:0, 2-16:1), lipid particle (No1)
   H2O [lipid particle] + phosphatidylethanolamine (1-16:0, 2-16:1) [lipid particle] + 2.05e-05 prot_Q9Y827 [cytoplasm] → H+ [lipid particle] + palmitoleate [lipid particle] + 1-acylglycerophosphoethanolamine (16:0) [lipid particle]
   Genes: TGL4 [YEX5_SCHPO]

523. PE phospholipase A2 (1-16:1, 2-16:1), lipid particle (No1)
   H2O [lipid particle] + phosphatidylethanolamine (1-16:1, 2-16:1) [lipid particle] + 2.05e-05 prot_Q9Y827 [cytoplasm] → H+ [lipid particle] + palmitoleate [lipid particle] + 1-acylglycerophosphoethanolamine (16:1) [lipid particle]
   Genes: TGL4 [YEX5_SCHPO]

524. PE phospholipase A2 (1-18:0, 2-16:1), lipid particle (No1)
   H2O [lipid particle] + phosphatidylethanolamine (1-18:0, 2-16:1) [lipid particle] + 2.05e-05 prot_Q9Y827 [cytoplasm] → H+ [lipid particle] + palmitoleate [lipid particle] + 1-acylglycerophosphoethanolamine (18:0) [lipid particle]
   Genes: TGL4 [YEX5_SCHPO]

525. PE phospholipase A2 (1-18:1, 2-16:1), lipid particle (No1)
   H2O [lipid particle] + phosphatidylethanolamine (1-18:1, 2-16:1) [lipid particle] + 2.05e-05 prot_Q9Y827 [cytoplasm] → H+ [lipid particle] + palmitoleate [lipid particle] + 1-acylglycerophosphoethanolamine (18:1) [lipid particle]
   Genes: TGL4 [YEX5_SCHPO]

526. PE phospholipase A2 (1-16:0, 2-18:1), lipid particle (No1)
   H2O [lipid particle] + phosphatidylethanolamine (1-16:0, 2-18:1) [lipid particle] + 2.05e-05 prot_Q9Y827 [cytoplasm] → H+ [lipid particle] + oleate [lipid particle] + 1-acylglycerophosphoethanolamine (16:0) [lipid particle]
   Genes: TGL4 [YEX5_SCHPO]

527. PE phospholipase A2 (1-16:1, 2-18:1), lipid particle (No1)
   H2O [lipid particle] + phosphatidylethanolamine (1-16:1, 2-18:1) [lipid particle] + 2.05e-05 prot_Q9Y827 [cytoplasm] → H+ [lipid particle] + oleate [lipid particle] + 1-acylglycerophosphoethanolamine (16:1) [lipid particle]
   Genes: TGL4 [YEX5_SCHPO]

528. PE phospholipase A2 (1-18:0, 2-18:1), lipid particle (No1)
   H2O [lipid particle] + phosphatidylethanolamine (1-18:0, 2-18:1) [lipid particle] + 2.05e-05 prot_Q9Y827 [cytoplasm] → H+ [lipid particle] + oleate [lipid particle] + 1-acylglycerophosphoethanolamine (18:0) [lipid particle]
   Genes: TGL4 [YEX5_SCHPO]

529. PE phospholipase A2 (1-18:1, 2-18:1), lipid particle (No1)
   H2O [lipid particle] + phosphatidylethanolamine (1-18:1, 2-18:1) [lipid particle] + 2.05e-05 prot_Q9Y827 [cytoplasm] → H+ [lipid particle] + oleate [lipid particle] + 1-acylglycerophosphoethanolamine (18:1) [lipid particle]
   Genes: TGL4 [YEX5_SCHPO]

530. glycerol-3-phosphate dehydrogenase (fad) (No1)
   FAD [mitochondrion] + glycerol 3-phosphate [mitochondrion] + 8.3417e-06 prot_O14400 [cytoplasm] → dihydroxyacetone phosphate [mitochondrion] + FADH2 [mitochondrion]
   Genes: GUT2 [GPDM_SCHPO]

531. glycerol-3-phosphate dehydrogenase (NAD) (No1)
   dihydroxyacetone phosphate [mitochondrion] + H+ [mitochondrion] + NADH [mitochondrion] + 7.1225e-07 prot_P21696 [cytoplasm] → glycerol 3-phosphate [mitochondrion] + NAD [mitochondrion]
   Genes: GPD2 [GPD1_SCHPO]

532. CDP-diacylglycerol synthase (1-16:0, 2-16:1), mitochondrial membrane (No1)
   phosphatidate (1-16:0, 2-16:1) [mitochondrial membrane] + CTP [mitochondrial membrane] + H+ [mitochondrial membrane] + 3.1141e-05 prot_Q9P381 [cytoplasm] → diphosphate [mitochondrial membrane] + CDP-diacylglycerol (1-16:0, 2-16:1) [mitochondrial membrane]
   Genes: CDS1 [CDSH_SCHPO]

533. phosphatidylglycerolphosphate synthase (1-16:0, 2-16:1), mitochondrial membrane (No1)
   CDP-diacylglycerol (1-16:0, 2-16:1) [mitochondrial membrane] + glycerol 3-phosphate [mitochondrial membrane] + 0.00011871 prot_Q9HDW1 [cytoplasm] → H+ [mitochondrial membrane] + CMP [mitochondrial membrane] + 3-(3-sn-phosphatidyl)-sn-glycerol 1-phosphate (1-16:0, 2-16:1) [mitochondrial membrane]
   Genes: PGS1 [PGPS1_SCHPO]

534. PGP phosphatase (1-16:0, 2-16:1), mitochondrial membrane (No1)
   3-(3-sn-phosphatidyl)-sn-glycerol 1-phosphate (1-16:0, 2-16:1) [mitochondrial membrane] + H2O [mitochondrial membrane] + 1.1574e-05 prot_Q9Y7U3 [cytoplasm] → phosphatidylglycerol (1-16:0, 2-16:1) [mitochondrial membrane] + phosphate [mitochondrial membrane]
   Genes: GEP4 [GEP4_SCHPO]

535. PG phospholipase C (1-16:0, 2-16:1), mitochondrial membrane (No1)
   H2O [mitochondrial membrane] + phosphatidylglycerol (1-16:0, 2-16:1) [mitochondrial membrane] + 1.3228e-05 prot_O14169 [cytoplasm] → H+ [mitochondrial membrane] + glycerol 3-phosphate [mitochondrial membrane] + diglyceride (1-16:0, 2-16:1) [mitochondrial membrane]
   Genes: PGC1 [PGC1_SCHPO]

536. phosphatidylglycerolphosphate synthase (1-16:1, 2-16:1), mitochondrial membrane (No1)
   CDP-diacylglycerol (1-16:1, 2-16:1) [mitochondrial membrane] + glycerol 3-phosphate [mitochondrial membrane] + 0.00011871 prot_Q9HDW1 [cytoplasm] → H+ [mitochondrial membrane] + CMP [mitochondrial membrane] + 3-(3-sn-phosphatidyl)-sn-glycerol 1-phosphate (1-16:1, 2-16:1) [mitochondrial membrane]
   Genes: PGS1 [PGPS1_SCHPO]

537. PGP phosphatase (1-16:1, 2-16:1), mitochondrial membrane (No1)
   3-(3-sn-phosphatidyl)-sn-glycerol 1-phosphate (1-16:1, 2-16:1) [mitochondrial membrane] + H2O [mitochondrial membrane] + 1.1574e-05 prot_Q9Y7U3 [cytoplasm] → phosphate [mitochondrial membrane] + phosphatidylglycerol (1-16:1, 2-16:1) [mitochondrial membrane]
   Genes: GEP4 [GEP4_SCHPO]

538. PG phospholipase C (1-16:1, 2-16:1), mitochondrial membrane (No1)
   H2O [mitochondrial membrane] + phosphatidylglycerol (1-16:1, 2-16:1) [mitochondrial membrane] + 1.3228e-05 prot_O14169 [cytoplasm] → H+ [mitochondrial membrane] + glycerol 3-phosphate [mitochondrial membrane] + diglyceride (1-16:1, 2-16:1) [mitochondrial membrane]
   Genes: PGC1 [PGC1_SCHPO]

539. phosphatidylglycerolphosphate synthase (1-18:0, 2-16:1), mitochondrial membrane (No1)
   CDP-diacylglycerol (1-18:0, 2-16:1) [mitochondrial membrane] + glycerol 3-phosphate [mitochondrial membrane] + 0.00011871 prot_Q9HDW1 [cytoplasm] → H+ [mitochondrial membrane] + CMP [mitochondrial membrane] + 3-(3-sn-phosphatidyl)-sn-glycerol 1-phosphate (1-18:0, 2-16:1) [mitochondrial membrane]
   Genes: PGS1 [PGPS1_SCHPO]

540. PGP phosphatase (1-18:0, 2-16:1), mitochondrial membrane (No1)
   3-(3-sn-phosphatidyl)-sn-glycerol 1-phosphate (1-18:0, 2-16:1) [mitochondrial membrane] + H2O [mitochondrial membrane] + 1.1574e-05 prot_Q9Y7U3 [cytoplasm] → phosphate [mitochondrial membrane] + phosphatidylglycerol (1-18:0, 2-16:1) [mitochondrial membrane]
   Genes: GEP4 [GEP4_SCHPO]

541. PG phospholipase C (1-18:0, 2-16:1), mitochondrial membrane (No1)
   H2O [mitochondrial membrane] + phosphatidylglycerol (1-18:0, 2-16:1) [mitochondrial membrane] + 1.3228e-05 prot_O14169 [cytoplasm] → H+ [mitochondrial membrane] + glycerol 3-phosphate [mitochondrial membrane] + diglyceride (1-18:0, 2-16:1) [mitochondrial membrane]
   Genes: PGC1 [PGC1_SCHPO]

542. phosphatidylglycerolphosphate synthase (1-18:1, 2-16:1), mitochondrial membrane (No1)
   CDP-diacylglycerol (1-18:1, 2-16:1) [mitochondrial membrane] + glycerol 3-phosphate [mitochondrial membrane] + 0.00011871 prot_Q9HDW1 [cytoplasm] → H+ [mitochondrial membrane] + CMP [mitochondrial membrane] + 3-(3-sn-phosphatidyl)-sn-glycerol 1-phosphate (1-18:1, 2-16:1) [mitochondrial membrane]
   Genes: PGS1 [PGPS1_SCHPO]

543. PGP phosphatase (1-18:1, 2-16:1), mitochondrial membrane (No1)
   3-(3-sn-phosphatidyl)-sn-glycerol 1-phosphate (1-18:1, 2-16:1) [mitochondrial membrane] + H2O [mitochondrial membrane] + 1.1574e-05 prot_Q9Y7U3 [cytoplasm] → phosphate [mitochondrial membrane] + phosphatidylglycerol (1-18:1, 2-16:1) [mitochondrial membrane]
   Genes: GEP4 [GEP4_SCHPO]

544. PG phospholipase C (1-18:1, 2-16:1), mitochondrial membrane (No1)
   H2O [mitochondrial membrane] + phosphatidylglycerol (1-18:1, 2-16:1) [mitochondrial membrane] + 1.3228e-05 prot_O14169 [cytoplasm] → H+ [mitochondrial membrane] + glycerol 3-phosphate [mitochondrial membrane] + diglyceride (1-18:1, 2-16:1) [mitochondrial membrane]
   Genes: PGC1 [PGC1_SCHPO]

545. phosphatidylglycerolphosphate synthase (1-16:0, 2-18:1), mitochondrial membrane (No1)
   CDP-diacylglycerol (1-16:0, 2-18:1) [mitochondrial membrane] + glycerol 3-phosphate [mitochondrial membrane] + 0.00011871 prot_Q9HDW1 [cytoplasm] → H+ [mitochondrial membrane] + CMP [mitochondrial membrane] + 3-(3-sn-phosphatidyl)-sn-glycerol 1-phosphate (1-16:0, 2-18:1) [mitochondrial membrane]
   Genes: PGS1 [PGPS1_SCHPO]

546. PGP phosphatase (1-16:0, 2-18:1), mitochondrial membrane (No1)
   3-(3-sn-phosphatidyl)-sn-glycerol 1-phosphate (1-16:0, 2-18:1) [mitochondrial membrane] + H2O [mitochondrial membrane] + 1.1574e-05 prot_Q9Y7U3 [cytoplasm] → phosphate [mitochondrial membrane] + phosphatidylglycerol (1-16:0, 2-18:1) [mitochondrial membrane]
   Genes: GEP4 [GEP4_SCHPO]

547. PG phospholipase C (1-16:0, 2-18:1), mitochondrial membrane (No1)
   H2O [mitochondrial membrane] + phosphatidylglycerol (1-16:0, 2-18:1) [mitochondrial membrane] + 1.3228e-05 prot_O14169 [cytoplasm] → H+ [mitochondrial membrane] + glycerol 3-phosphate [mitochondrial membrane] + diglyceride (1-16:0, 2-18:1) [mitochondrial membrane]
   Genes: PGC1 [PGC1_SCHPO]

548. phosphatidylglycerolphosphate synthase (1-16:1, 2-18:1), mitochondrial membrane (No1)
   CDP-diacylglycerol (1-16:1, 2-18:1) [mitochondrial membrane] + glycerol 3-phosphate [mitochondrial membrane] + 0.00011871 prot_Q9HDW1 [cytoplasm] → H+ [mitochondrial membrane] + CMP [mitochondrial membrane] + 3-(3-sn-phosphatidyl)-sn-glycerol 1-phosphate (1-16:1, 2-18:1) [mitochondrial membrane]
   Genes: PGS1 [PGPS1_SCHPO]

549. PGP phosphatase (1-16:1, 2-18:1), mitochondrial membrane (No1)
   3-(3-sn-phosphatidyl)-sn-glycerol 1-phosphate (1-16:1, 2-18:1) [mitochondrial membrane] + H2O [mitochondrial membrane] + 1.1574e-05 prot_Q9Y7U3 [cytoplasm] → phosphate [mitochondrial membrane] + phosphatidylglycerol (1-16:1, 2-18:1) [mitochondrial membrane]
   Genes: GEP4 [GEP4_SCHPO]

550. PG phospholipase C (1-16:1, 2-18:1), mitochondrial membrane (No1)
   H2O [mitochondrial membrane] + phosphatidylglycerol (1-16:1, 2-18:1) [mitochondrial membrane] + 1.3228e-05 prot_O14169 [cytoplasm] → H+ [mitochondrial membrane] + glycerol 3-phosphate [mitochondrial membrane] + diglyceride (1-16:1, 2-18:1) [mitochondrial membrane]
   Genes: PGC1 [PGC1_SCHPO]

551. CDP-diacylglycerol synthase (1-16:0, 2-16:1), mitochondrial membrane (reversible) (No1)
   diphosphate [mitochondrial membrane] + CDP-diacylglycerol (1-16:0, 2-16:1) [mitochondrial membrane] + 3.1141e-05 prot_Q9P381 [cytoplasm] → phosphatidate (1-16:0, 2-16:1) [mitochondrial membrane] + CTP [mitochondrial membrane] + H+ [mitochondrial membrane]
   Genes: CDS1 [CDSH_SCHPO]

552. CDP-diacylglycerol synthase (1-16:1, 2-16:1), mitochondrial membrane (No1)
   CTP [mitochondrial membrane] + H+ [mitochondrial membrane] + phosphatidate (1-16:1, 2-16:1) [mitochondrial membrane] + 3.1141e-05 prot_Q9P381 [cytoplasm] → diphosphate [mitochondrial membrane] + CDP-diacylglycerol (1-16:1, 2-16:1) [mitochondrial membrane]
   Genes: CDS1 [CDSH_SCHPO]

553. CDP-diacylglycerol synthase (1-16:1, 2-16:1), mitochondrial membrane (reversible) (No1)
   diphosphate [mitochondrial membrane] + CDP-diacylglycerol (1-16:1, 2-16:1) [mitochondrial membrane] + 3.1141e-05 prot_Q9P381 [cytoplasm] → CTP [mitochondrial membrane] + H+ [mitochondrial membrane] + phosphatidate (1-16:1, 2-16:1) [mitochondrial membrane]
   Genes: CDS1 [CDSH_SCHPO]

554. CDP-diacylglycerol synthase (1-18:0, 2-16:1), mitochondrial membrane (No1)
   CTP [mitochondrial membrane] + H+ [mitochondrial membrane] + phosphatidate (1-18:0, 2-16:1) [mitochondrial membrane] + 3.1141e-05 prot_Q9P381 [cytoplasm] → diphosphate [mitochondrial membrane] + CDP-diacylglycerol (1-18:0, 2-16:1) [mitochondrial membrane]
   Genes: CDS1 [CDSH_SCHPO]

555. CDP-diacylglycerol synthase (1-18:0, 2-16:1), mitochondrial membrane (reversible) (No1)
   diphosphate [mitochondrial membrane] + CDP-diacylglycerol (1-18:0, 2-16:1) [mitochondrial membrane] + 3.1141e-05 prot_Q9P381 [cytoplasm] → CTP [mitochondrial membrane] + H+ [mitochondrial membrane] + phosphatidate (1-18:0, 2-16:1) [mitochondrial membrane]
   Genes: CDS1 [CDSH_SCHPO]

556. CDP-diacylglycerol synthase (1-18:1, 2-16:1), mitochondrial membrane (No1)
   CTP [mitochondrial membrane] + H+ [mitochondrial membrane] + phosphatidate (1-18:1, 2-16:1) [mitochondrial membrane] + 3.1141e-05 prot_Q9P381 [cytoplasm] → diphosphate [mitochondrial membrane] + CDP-diacylglycerol (1-18:1, 2-16:1) [mitochondrial membrane]
   Genes: CDS1 [CDSH_SCHPO]

557. CDP-diacylglycerol synthase (1-18:1, 2-16:1), mitochondrial membrane (reversible) (No1)
   diphosphate [mitochondrial membrane] + CDP-diacylglycerol (1-18:1, 2-16:1) [mitochondrial membrane] + 3.1141e-05 prot_Q9P381 [cytoplasm] → CTP [mitochondrial membrane] + H+ [mitochondrial membrane] + phosphatidate (1-18:1, 2-16:1) [mitochondrial membrane]
   Genes: CDS1 [CDSH_SCHPO]

558. CDP-diacylglycerol synthase (1-16:0, 2-18:1), mitochondrial membrane (No1)
   CTP [mitochondrial membrane] + H+ [mitochondrial membrane] + phosphatidate (1-16:0, 2-18:1) [mitochondrial membrane] + 3.1141e-05 prot_Q9P381 [cytoplasm] → diphosphate [mitochondrial membrane] + CDP-diacylglycerol (1-16:0, 2-18:1) [mitochondrial membrane]
   Genes: CDS1 [CDSH_SCHPO]

559. CDP-diacylglycerol synthase (1-16:0, 2-18:1), mitochondrial membrane (reversible) (No1)
   diphosphate [mitochondrial membrane] + CDP-diacylglycerol (1-16:0, 2-18:1) [mitochondrial membrane] + 3.1141e-05 prot_Q9P381 [cytoplasm] → CTP [mitochondrial membrane] + H+ [mitochondrial membrane] + phosphatidate (1-16:0, 2-18:1) [mitochondrial membrane]
   Genes: CDS1 [CDSH_SCHPO]

560. CDP-diacylglycerol synthase (1-16:1, 2-18:1), mitochondrial membrane (No1)
   CTP [mitochondrial membrane] + H+ [mitochondrial membrane] + phosphatidate (1-16:1, 2-18:1) [mitochondrial membrane] + 3.1141e-05 prot_Q9P381 [cytoplasm] → diphosphate [mitochondrial membrane] + CDP-diacylglycerol (1-16:1, 2-18:1) [mitochondrial membrane]
   Genes: CDS1 [CDSH_SCHPO]

561. CDP-diacylglycerol synthase (1-16:1, 2-18:1), mitochondrial membrane (reversible) (No1)
   diphosphate [mitochondrial membrane] + CDP-diacylglycerol (1-16:1, 2-18:1) [mitochondrial membrane] + 3.1141e-05 prot_Q9P381 [cytoplasm] → CTP [mitochondrial membrane] + H+ [mitochondrial membrane] + phosphatidate (1-16:1, 2-18:1) [mitochondrial membrane]
   Genes: CDS1 [CDSH_SCHPO]